MapMan bin: Protein degradation > 26S proteasome > regulatory particle > non-ATPase subunits > RPN11 regulatory component
Species: Galdieria sulphuraria
Database: MapMan bin assignment (Mercator4 X4, Ensembl Plants 39)
Identifier: 19.2.2.2.10
Parent bin: Protein degradation > 26S proteasome > regulatory particle > non-ATPase subunits

Genes assigned to this bin (1):
- Gasu_26390 (26S proteasome regulatory subunit N11)
